A KEGG organism pathway
Organism: Pseudomonas coronafaciens pv. oryzae (Prokaryotes > Bacteria > other Gammaproteobacteria > Pseudomonas)
The steps and any description are KEGG's general ones. This genome's genes are matched to them by orthology.

## Genes
- rpsA (POR16_07075): 30S ribosomal protein S1 [K02945]
- rpsB (POR16_17515): 30S ribosomal protein S2 [K02967]
- rpsC (POR16_22015): 30S ribosomal protein S3 [K02982]
- rpsD (POR16_21925): 30S ribosomal protein S4 [K02986]
- rpsE (POR16_21960): 30S ribosomal protein S5 [K02988]
- rpsF (POR16_02630): 30S ribosomal protein S6 [K02990]
- rpsG (POR16_22065): 30S ribosomal protein S7 [K02992]
- rpsH (POR16_21975): 30S ribosomal protein S8 [K02994]
- rpsI (POR16_04760): 30S ribosomal protein S9 [K02996]
- rpsJ (POR16_22050): 30S ribosomal protein S10 [K02946]
- rpsK (POR16_21930): 30S ribosomal protein S11 [K02948]
- rpsL (POR16_22070): 30S ribosomal protein S12 [K02950]
- rpsM (POR16_21935): 30S ribosomal protein S13 [K02952]
- rpsN (POR16_21980): 30S ribosomal protein S14 [K02954]
- rpsO (POR16_04475): 30S ribosomal protein S15 [K02956]
- rpsP (POR16_17810): 30S ribosomal protein S16 [K02959]
- rpsQ (POR16_22000): 30S ribosomal protein S17 [K02961]
- rpsR (POR16_02635): 30S ribosomal protein S18 [K02963]
- rpsS (POR16_22025): 30S ribosomal protein S19 [K02965]
- rpsT (POR16_21115): 30S ribosomal protein S20 [K02968]
- rpsU (POR16_22805): 30S ribosomal protein S21 [K02970]
- rplA (POR16_22095): 50S ribosomal protein L1 [K02863]
- rplB (POR16_22030): 50S ribosomal protein L2 [K02886]
- rplC (POR16_22045): 50S ribosomal protein L3 [K02906]
- rplD (POR16_22040): 50S ribosomal protein L4 [K02926]
- rplE (POR16_21985): 50S ribosomal protein L5 [K02931]
- rplF (POR16_21970): 50S ribosomal protein L6 [K02933]
- rplL (POR16_22085): 50S ribosomal protein L7/L12 [K02935]
- rplI (POR16_02645): 50S ribosomal protein L9 [K02939]
- rplJ (POR16_22090): 50S ribosomal protein L10 [K02864]
- rplK (POR16_22100): 50S ribosomal protein L11 [K02867]
- rplM (POR16_04755): 50S ribosomal protein L13 [K02871]
- rplN (POR16_21995): 50S ribosomal protein L14 [K02874]
- rplO (POR16_21950): 50S ribosomal protein L15 [K02876]
- rplP (POR16_22010): 50S ribosomal protein L16 [K02878]
- rplQ (POR16_21915): 50S ribosomal protein L17 [K02879]
- rplR (POR16_21965): 50S ribosomal protein L18 [K02881]
- rplS (POR16_17795): 50S ribosomal protein L19 [K02884]
- rplT (POR16_10315): 50S ribosomal protein L20 [K02887]
- rplU (POR16_21145): 50S ribosomal protein L21 [K02888]
- rplV (POR16_22020): 50S ribosomal protein L22 [K02890]
- rplW (POR16_22035): 50S ribosomal protein L23 [K02892]
- rplX (POR16_21990): 50S ribosomal protein L24 [K02895]
- POR16_19510: 50S ribosomal protein L25/general stress protein Ctc [K02897]
- rpmA (POR16_21140): 50S ribosomal protein L27 [K02899]
- rpmB (POR16_00130): 50S ribosomal protein L28 [K02902]
- rpmC (POR16_22005): 50S ribosomal protein L29 [K02904]
- rpmD (POR16_21955): 50S ribosomal protein L30 [K02907]
- rpmE (POR16_01675): 50S ribosomal protein L31 [K02909]
- POR16_05730: type
- rpmF (POR16_16550): 50S ribosomal protein L32 [K02911]
- rpmG (POR16_00125): 50S ribosomal protein L33 [K02913]
- rpmH (POR16_25405): 50S ribosomal protein L34 [K02914]
- rpmI (POR16_10310): 50S ribosomal protein L35 [K02916]
- rpmJ (POR16_21940): 50S ribosomal protein L36 [K02919]
- POR16_14630: 16S ribosomal RNA [K01977]
- POR16_19910: 16S ribosomal RNA [K01977]
- POR16_21270: 16S ribosomal RNA [K01977]
- POR16_22170: 16S ribosomal RNA [K01977]
- POR16_24660: 16S ribosomal RNA [K01977]
- POR16_14615: 23S ribosomal RNA [K01980]
- POR16_19895: 23S ribosomal RNA [K01980]
- POR16_21255: 23S ribosomal RNA [K01980]
- POR16_22155: 23S ribosomal RNA [K01980]
- POR16_24645: 23S ribosomal RNA [K01980]
- rrf (POR16_14610): 5S ribosomal RNA [K01985]
- rrf (POR16_19890): 5S ribosomal RNA [K01985]
- rrf (POR16_21250): 5S ribosomal RNA [K01985]
- rrf (POR16_22150): 5S ribosomal RNA [K01985]
- rrf (POR16_24635): 5S ribosomal RNA [K01985]
- rrf (POR16_24640): 5S ribosomal RNA [K01985]

The pathway described above: Ribosome - Pseudomonas coronafaciens pv. oryzae
KEGG pathway pcof03010
Class: Genetic Information Processing > Translation
